Pyrimidine metabolism - Desulfitobacterium elongatum NIT-TF6
KEGG pathway delo00240
Organism: Desulfitobacterium elongatum NIT-TF6
Genes are placed on KEGG's reference pathway by orthology. The organism may not use every step.
Only part of this genome's gene assignments is listed here.
Class: Metabolism > Nucleotide metabolism

Reactions:
* L-Glutamine => Carbamoyl phosphate. 2 ATP + L-Glutamine + HCO3- + H2O <=> 2 ADP + Orthophosphate + L-Glutamate + Carbamoyl phosphate (R00575, EC 6.3.5.5). Catalysed by carbamoyl-phosphate synthase small subunit: carA_1 (DESULF6_11360).
* Carbamoyl phosphate => N-Carbamoyl-L-aspartate. Carbamoyl phosphate + L-Aspartate <=> Orthophosphate + N-Carbamoyl-L-aspartate (R01397, EC 2.1.3.2). Catalysed by aspartate carbamoyltransferase catalytic subunit: DESULF6_11340.
* Orotate + 5-Phospho-alpha-D-ribose 1-diphosphate <=> Orotidine 5'-phosphate. Orotidine 5'-phosphate + Diphosphate <=> Orotate + 5-Phospho-alpha-D-ribose 1-diphosphate (R01870, EC 2.4.2.10). Catalysed by orotate phosphoribosyltransferase: pyrE (DESULF6_11410).
* dUMP => dTMP. 5,10-Methylenetetrahydrofolate + dUMP + NADPH + H+ <=> Tetrahydrofolate + dTMP + NADP+ (R06613, EC 2.1.1.148). Catalysed by thymidylate synthase (FAD): thyX (DESULF6_42330).
* Uracil => UMP. UMP + Diphosphate <=> Uracil + 5-Phospho-alpha-D-ribose 1-diphosphate (R00966, EC 2.4.2.9). Catalysed by pyrimidine operon attenuation protein / uracil phosphoribosyltransferase: pyrR (DESULF6_11320).
